EMBL GEMs Oceanibaculum indicum P24: Murein Recycling
Organism: Oceanibaculum indicum P24
26 reactions and 18 genes.
The model file names no subsystems; reactions are grouped by the subsystem or pathway that their identifiers have in BiGG, VMH, KEGG or MetaCyc, so a group may be only a fragment of its pathway.

1. D-alanine-D-alanine dipeptidase (ALAALAD), EC 3.4.13.22
   D-Alanyl-D-alanine + H2O → 2 D-Alanine  (cytosol)
   Genes: WP_008943100.1

2. Murein D,D-endopeptidase (murein4px4px4p) (periplasm) (MDDEP4pp)
   H2O + Three disacharide linked murein units (tetrapeptide crosslinked tetrapeptide (A2pm->D-ala) & tetrapeptide corsslinked tetrapeptide (A2pm->D-ala)) (middle of chain) → Three disacharide linked murein units (tetrapeptide crosslinked tetrapeptide (A2pm->D-ala), one uncrosslinked tetrapaptide) (middle of chain)  (periplasm)

3. Murein lytic transglycosylase (murein4px4p4p) (periplasm) (MLTGY4pp)
   Three disacharide linked murein units (tetrapeptide crosslinked tetrapeptide (A2pm->D-ala), one uncrosslinked tetrapaptide) (middle of chain) → N-Acetyl-D-glucosamine(anhydrous)N-Acetylmuramyl-tetrapeptide + Two disacharide linked murein units, tetrapeptide corsslinked tetrapeptide (A2pm->D-ala) (middle of chain)  (periplasm)
   Genes: WP_008943210.1 or WP_008944572.1 or WP_083859485.1

4. N-Acetyl-D-glucosamine(anhydrous)N-Acetylmuramyl-tetrapeptide amidase (periplasm) (AGM4PApp)
   N-Acetyl-D-glucosamine(anhydrous)N-Acetylmuramyl-tetrapeptide + H2O → L-alanine-D-glutamate-meso-2,6-diaminoheptanedioate-D-alanine + N-Acetyl-D-glucosamine(anhydrous)N-Acetylmuramic acid  (periplasm)
   Genes: WP_008944291.1 or WP_008945530.1

5. Tetrapeptide L,D-carboxypeptidase (periplasm) (4PCPpp)
   L-alanine-D-glutamate-meso-2,6-diaminoheptanedioate-D-alanine + H2O → L-alanine-D-glutamate-meso-2,6-diaminoheptanedioate + D-Alanine  (periplasm)

6. GlcNAc-anhMurNAc transport in via proton symport (periplasm) (AGMt2pp)
   N-Acetyl-D-glucosamine(anhydrous)N-Acetylmuramic acid [periplasm] + H+ [periplasm] → N-Acetyl-D-glucosamine(anhydrous)N-Acetylmuramic acid [cytosol] + H+ [cytosol]
   Genes: WP_008943131.1

7. N-Acetyl-D-glucosamine(anhydrous)N-Acetylmuramyl beta -1,4-N-acetylglucosaminidase (AGMH)
   N-Acetyl-D-glucosamine(anhydrous)N-Acetylmuramic acid + H2O → N-Acetyl-D-glucosamine + 1,6-anhydrous-N-Acetylmuramate  (cytosol)
   Genes: WP_008944678.1

8. N-acetylglucosamine kinase (ACGAMK), EC 2.7.1.59
   N-Acetyl-D-glucosamine + ATP → N-Acetyl-D-glucosamine 6-phosphate + ADP + H+  (cytosol)

9. 1,6-anhydrous-N-Acetylmuramate kinase (ANHMK)
   1,6-anhydrous-N-Acetylmuramate + ATP + H2O → N-acetylmuramate 6-phosphate + ADP + H+  (cytosol)
   Genes: WP_008942790.1

10. GlcNAc-anhMurNAc tetrapeptide transport in via proton symport (periplasm) (AGM4Pt2pp)
   N-Acetyl-D-glucosamine(anhydrous)N-Acetylmuramyl-tetrapeptide [periplasm] + H+ [periplasm] → N-Acetyl-D-glucosamine(anhydrous)N-Acetylmuramyl-tetrapeptide [cytosol] + H+ [cytosol]
   Genes: WP_008943131.1

11. N-Acetyl-D-glucosamine(anhydrous)N-Acetylmuramyl-tetrapeptide amidase (AGM4PA)
   N-Acetyl-D-glucosamine(anhydrous)N-Acetylmuramyl-tetrapeptide + H2O → L-alanine-D-glutamate-meso-2,6-diaminoheptanedioate-D-alanine + N-Acetyl-D-glucosamine(anhydrous)N-Acetylmuramic acid  (cytosol)
   Genes: WP_008944291.1 or WP_008944382.1

12. Tetrapeptide L,D-carboxypeptidase (4PCP)
   L-alanine-D-glutamate-meso-2,6-diaminoheptanedioate-D-alanine + H2O → L-alanine-D-glutamate-meso-2,6-diaminoheptanedioate + D-Alanine  (cytosol)

13. L-alanyl-gamma-D-glutamyl-meso-diaminopimelate hydrolase (LADGMDH)
   L-alanine-D-glutamate-meso-2,6-diaminoheptanedioate + H2O → Meso-2,6-Diaminoheptanedioate + L-alanine-D-glutamate  (cytosol)

14. L-alanyl-gamma-glutamate epimerase (ALAGLUE), EC 5.1.1.20
   L-alanine-D-glutamate ⇌ L-alanine-L-glutamate  (cytosol)
   Genes: WP_008944948.1

15. L-alanyl-gamma-L-glutamate peptidase (LALGP), EC 3.4.13.18
   L-alanine-L-glutamate + H2O → L-Alanine + L-Glutamate  (cytosol)

16. N-Acetyl-D-glucosamine(anhydrous)N-Acetylmuramyl-tetrapeptide beta -1,4-N-acetylglucosaminidase (AGM4PH)
   N-Acetyl-D-glucosamine(anhydrous)N-Acetylmuramyl-tetrapeptide + H2O → N-Acetyl-D-glucosamine + 1,6-anhydrous-N-Acetylmuramyl-tetrapeptide  (cytosol)
   Genes: WP_008944678.1

17. Anhydrous-N-Acetylmuramyl-tetrapeptide amidase (AM4PA)
   1,6-anhydrous-N-Acetylmuramyl-tetrapeptide + H2O → L-alanine-D-glutamate-meso-2,6-diaminoheptanedioate-D-alanine + 1,6-anhydrous-N-Acetylmuramate  (cytosol)
   Genes: WP_008944291.1 or WP_008944382.1

18. Murein D,D-endopeptidase (murein4px4p) (periplasm) (MDDEP1pp)
   H2O + Two disacharide linked murein units, tetrapeptide corsslinked tetrapeptide (A2pm->D-ala) (middle of chain) → Two linked disacharide tetrapeptide murein units (uncrosslinked, middle of chain)  (periplasm)

19. Murein lytic transglycosylase (murein4p4p) (periplasm) (MLTGY1pp)
   Two linked disacharide tetrapeptide murein units (uncrosslinked, middle of chain) → 2 N-Acetyl-D-glucosamine(anhydrous)N-Acetylmuramyl-tetrapeptide  (periplasm)
   Genes: WP_008943210.1 or WP_008944572.1 or WP_083859485.1

20. Murein L,D-endopeptidase (murein5px3p) (periplasm) (MLDEP2pp)
   H2O + Two disacharide linked murein units, pentapeptide corsslinked tripeptide (A2pm->A2pm) (middle of chain) → Two linked disacharide pentapeptide and tripeptide murein units (uncrosslinked, middle of chain)  (periplasm)
   Genes: WP_008942728.1 or WP_008943706.1 or WP_008944039.1 or WP_008944667.1 or WP_008945797.1 or WP_008945798.1 or WP_083859879.1

21. Murein lytic transglycosylase (murein4p3p) (periplasm) (MLTGY2pp)
   Two linked disacharide tetrapeptide and tripeptide murein units (uncrosslinked, middle of chain) → N-Acetyl-D-glucosamine(anhydrous)N-Acetylmuramyl-tripeptide + N-Acetyl-D-glucosamine(anhydrous)N-Acetylmuramyl-tetrapeptide  (periplasm)
   Genes: WP_008943210.1 or WP_008944572.1 or WP_083859485.1

22. GlcNAc-anhMurNAc tripeptide transport in via proton symport (periplasm) (AGM3Pt2pp)
   N-Acetyl-D-glucosamine(anhydrous)N-Acetylmuramyl-tripeptide [periplasm] + H+ [periplasm] → N-Acetyl-D-glucosamine(anhydrous)N-Acetylmuramyl-tripeptide [cytosol] + H+ [cytosol]
   Genes: WP_008943131.1

23. N-Acetyl-D-glucosamine(anhydrous)N-Acetylmuramyl-tripeptide amidase (AGM3PA)
   N-Acetyl-D-glucosamine(anhydrous)N-Acetylmuramyl-tripeptide + H2O → L-alanine-D-glutamate-meso-2,6-diaminoheptanedioate + N-Acetyl-D-glucosamine(anhydrous)N-Acetylmuramic acid  (cytosol)
   Genes: WP_008944291.1 or WP_008944382.1

24. N-Acetyl-D-glucosamine(anhydrous)N-Acetylmuramyl-tripeptide beta -1,4-N-acetylglucosaminidase (AGM3PH)
   N-Acetyl-D-glucosamine(anhydrous)N-Acetylmuramyl-tripeptide + H2O → N-Acetyl-D-glucosamine + 1,6-anhydrous-N-Acetylmuramyl-tripeptide  (cytosol)
   Genes: WP_008944678.1

25. Anhydrous-N-Acetylmuramyl-tripeptide amidase (AM3PA)
   1,6-anhydrous-N-Acetylmuramyl-tripeptide + H2O → L-alanine-D-glutamate-meso-2,6-diaminoheptanedioate + 1,6-anhydrous-N-Acetylmuramate  (cytosol)
   Genes: WP_008944291.1 or WP_008944382.1

26. Murein lytic transglycosylase (murein3p3p) (periplasm) (MLTGY3pp)
   Two linked disacharide tripeptide murein units (uncrosslinked, middle of chain) → 2 N-Acetyl-D-glucosamine(anhydrous)N-Acetylmuramyl-tripeptide  (periplasm)
   Genes: WP_008943210.1 or WP_008944572.1 or WP_083859485.1